Lipid metabolism > glycerolipid biosynthesis > phosphatidylethanolamine > mitochondrial phosphatidylserine decarboxylation pathway > phosphatidylserine-transfer-dependent route
Lotus japonicus, MapMan bin assignment (PLAZA 5.0)

Identifier: 5.2.4.3.1
Parent bin: Lipid metabolism > glycerolipid biosynthesis > phosphatidylethanolamine > mitochondrial phosphatidylserine decarboxylation pathway
Child terms with annotated genes: Lipid metabolism > glycerolipid biosynthesis > phosphatidylethanolamine > mitochondrial phosphatidylserine decarboxylation pathway > phosphatidylserine-transfer-dependent route > UPS2-Mdm35 phospholipid transfer complex (2)

Lipid metabolism > glycerolipid biosynthesis > phosphatidylethanolamine > mitochondrial phosphatidylserine decarboxylation pathway > phosphatidylserine-transfer-dependent route > UPS2-Mdm35 phospholipid transfer complex (2):
- Lj3g0003495
- Lj1g0005823
